A KEGG organism pathway
Organism: Parageobacillus sp. KH3-4 (Prokaryotes > Bacteria > Bacilli > Parageobacillus)
The steps and any description are KEGG's general ones. This genome's genes are matched to them by orthology.

Reactions:
Chloroacetic acid => Glycolate. Chloroacetic acid + H2O <=> Glycolate + Hydrochloric acid (R05287, EC 3.8.1.2). Catalysed by 2-haloacid dehalogenase: dheII (PspKH34_18260).
4-Chlorocatechol => 5-Chloro-2-hydroxymuconic semialdehyde. 4-Chlorocatechol + Oxygen <=> 5-Chloro-2-hydroxymuconic semialdehyde (R05406, EC 1.13.11.2). Catalysed by catechol 2,3-dioxygenase: PspKH34_15440; catechol 2,3-dioxygenase: PspKH34_31410.

Name of this pathway: Chlorocyclohexane and chlorobenzene degradation - Parageobacillus sp. KH3-4
KEGG pathway parg00361
Class: Metabolism > Xenobiotics biodegradation and metabolism
